Organism: Gloeomargarita lithophora Alchichica-D10. Proteins placed by automatic annotation (unreviewed entries).

Sub-pathway: thiamine phosphate from 4-amino-2-methyl-5-diphosphomethylpyrimidine and 4-methyl-5-(2-phosphoethyl)-thiazole
Step 1 of 1: thiamine phosphate synthase (EC 2.5.1.3). Genes: thiE (GlitD10_1134, A0A1J0ABZ2)
  2-[(2R,5Z)-2-carboxy-4-methylthiazol-5(2H)-ylidene]ethyl phosphate + 4-amino-2-methyl-5-(diphosphooxymethyl)pyrimidine + 2 H(+) = thiamine phosphate + CO2 + diphosphate [RHEA:47844]
  2-(2-carboxy-4-methylthiazol-5-yl)ethyl phosphate + 4-amino-2-methyl-5-(diphosphooxymethyl)pyrimidine + 2 H(+) = thiamine phosphate + CO2 + diphosphate [RHEA:47848]
  4-methyl-5-(2-phosphooxyethyl)-thiazole + 4-amino-2-methyl-5-(diphosphooxymethyl)pyrimidine + H(+) = thiamine phosphate + diphosphate [RHEA:22328]

Sub-pathway: thiamine diphosphate from thiamine phosphate
Step 1 of 1: thiamine-phosphate kinase (EC 2.7.4.16). Genes: thiL (GlitD10_0760, A0A1J0AAW8)
  thiamine phosphate + ATP = thiamine diphosphate + ADP [RHEA:15913]

Not placed at a step:
Member: glycine oxidase (EC 1.4.3.19). Genes: thiO (GlitD10_1663, A0A1J0ADH4)
  glycine + O2 + H2O = glyoxylate + H2O2 + NH4(+) [RHEA:11532]
Member: phosphomethylpyrimidine synthase (EC 4.1.99.17). Genes: thiC (GlitD10_1465, A0A1J0ACZ2)
  5-amino-1-(5-phospho-beta-D-ribosyl)imidazole + S-adenosyl-L-methionine = 4-amino-2-methyl-5-(phosphooxymethyl)pyrimidine + CO + 5'-deoxyadenosine + formate + L-methionine + 3 H(+) [RHEA:24840]
Member: thiazole synthase (EC 2.8.1.10). Genes: thiG (GlitD10_1849, A0A1J0AE44)
  [ThiS sulfur-carrier protein]-C-terminal-Gly-aminoethanethioate + 2-iminoacetate + 1-deoxy-D-xylulose 5-phosphate = [ThiS sulfur-carrier protein]-C-terminal Gly-Gly + 2-[(2R,5Z)-2-carboxy-4-methylthiazol-5(2H)-ylidene]ethyl phosphate + 2 H2O + H(+) [RHEA:26297]

Pathway: thiamine diphosphate biosynthesis (cofactor biosynthesis) in Gloeomargarita lithophora Alchichica-D10.
